Organism: Richelia intracellularis HH01. Proteins placed by automatic annotation (unreviewed entries).

Sub-pathway: phenylpyruvate from prephenate
Step 1 of 1: prephenate dehydratase (EC 4.2.1.51). Genes: RINTHH_7770 (M1WYL0)
  prephenate + H(+) = 3-phenylpyruvate + CO2 + H2O [RHEA:21648]

Pathway: L-phenylalanine biosynthesis (amino-acid biosynthesis) in Richelia intracellularis HH01.
